Renin secretion - Phyllostomus hastatus (greater spear-nosed bat)
KEGG pathway phas04924
Organism: Phyllostomus hastatus (greater spear-nosed bat) (Eukaryotes > Animals > Mammals > Chiroptera)
Projected from a reference pathway through KEGG orthologs, so not all of it need apply to this organism.
Class: Organismal Systems > Endocrine system

The aspartyl-protease renin is the key regulator of the renin-angiotensin-aldosterone system, which is critically involved in extracellular fluid volume and blood pressure homeostasis of the body. Renin is synthesized, stored in, and released into circulation by the juxtaglomerular (JG) cells of the kidney. Secretion of renin from JG cells at the organ level is controlled by the four main mechanisms: the sympathetic nervous system, the local JG apparatus baroreflex, the macula densa mechanism, and several hormones acting locally within the JG apparatus. Renin secretion at the level of renal JG cells appears to be controlled mainly by classic second messengers, namely cAMP, cGMP, and free cytosolic calcium concentration. While cAMP generally stimulates renin release and the intracellular calcium concentration suppresses the exocytosis of renin, the effects of cGMP in the regulation of the renin system are more complex as it both may stimulate or inhibit renin release.

## Interactions and regulation (reference wiring, genes placed by orthology)
* Key: -> activation, -| inhibition, => induced expression, =| repressed expression, --- binding, -+- dissociation, ..> indirect effect, -/- lost interaction, ... state change.
* L-Adrenaline -> ADRB1/ADRB2/ADRB3
* ADRB1/ADRB2/ADRB3 -> GNAS/123815116 [GNAS]
* GNAS/123815116 [GNAS] -> ADCY5/ADCY6
* ADCY5/ADCY6 -> 3',5'-Cyclic AMP
* 3',5'-Cyclic AMP -> PRKACB/PRKACA
* PRKACB/PRKACA -> CREB1; KCNMA1
* CREB1 => REN
* L-Noradrenaline -> ADRB1/ADRB2/ADRB3
* Prostaglandin E2 -> PTGER2/PTGER4
* PTGER2/PTGER4 -> GNAS/123815116 [GNAS]
* Adenosine -> ADORA1
* ADORA1 -> GNAI3/GNAI1/GNAI2
* GNAI3/GNAI1/GNAI2 -| ADCY5/ADCY6
* ADCYAP1 -> ADCYAP1R1
* ADCYAP1R1 -> GNAS/123815116 [GNAS]
* AQP1 -> PTGER2/PTGER4 (indirect effect)
* Calcium cation -| ADCY5/ADCY6
* EDN1/EDN2/EDN3 -> EDNRA
* EDNRA -> 123819693 [GNAQ]
* EDNRA -| KCNJ2
* 123819693 [GNAQ] -> PLCB2 group (PLCB2, PLCB1, PLCB4, PLCB3)
* PLCB2 group -> D-myo-Inositol 1,4,5-trisphosphate
* D-myo-Inositol 1,4,5-trisphosphate -> ITPR1/ITPR2/ITPR3
* AGTR1 -> Angiotensin II
* AGTR1 -> 123819693 [GNAQ]
* Calcium cation -> PDE1A/PDE1C/PDE1B; CALM1 group (CALM1, CALML4, CALM2, CALM3, CALML3, CALML6, 123821009 [CALM], 123831240 [CALM])
* CALM1 group -> PPP3CA group (PPP3CA, PPP3CB, PPP3CC, PPP3R1, PPP3R2)
* Nitric oxide -> GUCY1A1/GUCY1A2/GUCY1B1
* GUCY1A1/GUCY1A2/GUCY1B1 -> 3',5'-Cyclic GMP
* 3',5'-Cyclic GMP -| PDE3A/PDE3B
* NPPA -> NPR1
* NPR1 -> 3',5'-Cyclic GMP

## Genes
* ACE (123817563): angiotensin-converting enzyme isoform X1 [K01283; EC 3.4.15.1]
* CTSB (123814149): cathepsin B isoform X1 [K01363; EC 3.4.22.1]
* REN (123820662): renin isoform X1 [K01380; EC 3.4.23.15]
* CALM1 (123808002): calmodulin-1 [K02183]
* CALML4 (123808036): calmodulin-like protein 4 isoform X1 [K02183]
* CALM2 (123811737): calmodulin-2 [K02183]
* 123821009: calmodulin-1-like [K02183]
* CALM3 (123823025): calmodulin-3 [K02183]
* CALML3 (123831226): calmodulin-like protein 3 [K02183]
* 123831240: calmodulin-like [K02183]
* CALML6 (123831845): calmodulin-like protein 6 isoform X1 [K02183]
* ADRB1 (123829013): beta-1 adrenergic receptor [K04141]
* ADRB2 (123807056): beta-2 adrenergic receptor isoform X1 [K04142]
* ADRB3 (123807535): beta-3 adrenergic receptor isoform X1 [K04143]
* AGTR1 (123827516): type-1 angiotensin II receptor [K04166]
* EDNRA (123814055): endothelin-1 receptor [K04197]
* PTGER2 (123808766): prostaglandin E2 receptor EP2 subtype [K04259]
* PTGER4 (123824595): prostaglandin E2 receptor EP4 subtype [K04261]
* ADORA1 (123832995): adenosine receptor A1 [K04265]
* PRKACB (123816440): cAMP-dependent protein kinase catalytic subunit beta isoform X1 [K04345; EC 2.7.11.11]
* PRKACA (123828245): cAMP-dependent protein kinase catalytic subunit alpha [K04345; EC 2.7.11.11]
* PPP3CA (123806766): serine/threonine-protein phosphatase 2B catalytic subunit alpha isoform isoform X1 [K04348; EC 3.1.3.16]
* PPP3CB (123820880): serine/threonine-protein phosphatase 2B catalytic subunit beta isoform isoform X1 [K04348; EC 3.1.3.16]
* PPP3CC (123828197): serine/threonine-protein phosphatase 2B catalytic subunit gamma isoform isoform X1 [K04348; EC 3.1.3.16]
* ADCYAP1R1 (123811797): pituitary adenylate cyclase-activating polypeptide type I receptor isoform X1 [K04587]
* GNAI3 (123804401): guanine nucleotide-binding protein G(i) subunit alpha-3 [K04630]
* GNAI1 (123811789): guanine nucleotide-binding protein G(i) subunit alpha-1 [K04630]
* GNAI2 (123830671): guanine nucleotide-binding protein G(i) subunit alpha-2 [K04630]
* 123815116: guanine nucleotide-binding protein G(s) subunit alpha [K04632]
* GNAS (123815292): guanine nucleotide-binding protein G(s) subunit alpha isoforms XLas isoform X1 [K04632]
* 123819693: guanine nucleotide-binding protein G(q) subunit alpha [K04634]
* CACNA1C (123813423): voltage-dependent L-type calcium channel subunit alpha-1C [K04850]
* CACNA1D (123814577): voltage-dependent L-type calcium channel subunit alpha-1D isoform X1 [K04851]
* CACNA1F (123832713): voltage-dependent L-type calcium channel subunit alpha-1F [K04853]
* CACNA1S (123832334): voltage-dependent L-type calcium channel subunit alpha-1S isoform X1 [K04857]
* KCNMA1 (123820868): calcium-activated potassium channel subunit alpha-1 isoform X1 [K04936]
* ITPR1 (123830469): inositol 1,4,5-trisphosphate receptor type 1 isoform X1 [K04958]
* ITPR2 (123812354): inositol 1,4,5-trisphosphate receptor type 2 [K04959]
* ITPR3 (123815944): inositol 1,4,5-trisphosphate receptor type 3 isoform X1 [K04960]
* KCNJ2 (123817342): potassium inwardly-rectifying channel subfamily J member 2 [K04996]
* CLCA1 (123816461): calcium-activated chloride channel regulator 1 [K05027]
* CLCA2 (123816397): LOW QUALITY PROTEIN: calcium-activated chloride channel regulator 2 [K05028]
* 123816509: calcium-activated chloride channel regulator 3/4 [K05030]
* 123816510: calcium-activated chloride channel regulator 3/4 [K05030]
* EDN3 (123814967): endothelin-3 isoform X1 [K05227]
* ADCYAP1 (123826168): pituitary adenylate cyclase-activating polypeptide [K05262]
* PLCB2 (123808665): 1-phosphatidylinositol 4,5-bisphosphate phosphodiesterase beta-2 isoform X1 [K05858; EC 3.1.4.11]
* PLCB1 (123814755): 1-phosphatidylinositol 4,5-bisphosphate phosphodiesterase beta-1 isoform X1 [K05858; EC 3.1.4.11]
* PLCB4 (123814917): 1-phosphatidylinositol 4,5-bisphosphate phosphodiesterase beta-4 isoform X1 [K05858; EC 3.1.4.11]
* PLCB3 (123829335): 1-phosphatidylinositol 4,5-bisphosphate phosphodiesterase beta-3 [K05858; EC 3.1.4.11]
* CREB1 (123828120): cyclic AMP-responsive element-binding protein 1 isoform X1 [K05870]
* PPP3R1 (123811378): calcineurin subunit B type 1 [K06268]
* PPP3R2 (123820198): calcineurin subunit B type 2 [K06268]
* ADCY5 (123826843): adenylate cyclase type 5 isoform X1 [K08045; EC 4.6.1.1]
* ADCY6 (123812947): adenylate cyclase type 6 [K08046; EC 4.6.1.1]
* AGT (123804835): angiotensinogen [K09821]
* AQP1 (123811906): aquaporin-1 [K09864]
* GUCY1A1 (123813982): guanylate cyclase soluble subunit alpha-1 [K12318; EC 4.6.1.2]
* GUCY1A2 (123818054): guanylate cyclase soluble subunit alpha-2 [K12318; EC 4.6.1.2]
* GUCY1B1 (123814152): guanylate cyclase soluble subunit beta-1 isoform X1 [K12319; EC 4.6.1.2]
* NPR1 (123804672): atrial natriuretic peptide receptor 1 [K12323; EC 4.6.1.2]
* NPPA (123832118): natriuretic peptides A [K12334]
* PDE3B (123810006): cGMP-inhibited 3',5'-cyclic phosphodiesterase B [K13296; EC 3.1.4.17]
* PDE1A (123808500): calcium/calmodulin-dependent 3',5'-cyclic nucleotide phosphodiesterase 1A isoform X1 [K13755; EC 3.1.4.17]
* PDE1C (123811380): calcium/calmodulin-dependent 3',5'-cyclic nucleotide phosphodiesterase 1C isoform X1 [K13755; EC 3.1.4.17]
* PDE1B (123812987): calcium/calmodulin-dependent 3',5'-cyclic nucleotide phosphodiesterase 1B isoform X1 [K13755; EC 3.1.4.17]
* ORAI1 (123823458): calcium release-activated calcium channel protein 1 isoform X1 [K16056]
* EDN1 (123824015): endothelin-1 [K16366]
* EDN2 (123832025): endothelin-2 isoform X1 [K16367]
* PDE3A (123812393): cGMP-inhibited 3',5'-cyclic phosphodiesterase A isoform X1 [K19021; EC 3.1.4.17]
* PRKG2 (123831363): cGMP-dependent protein kinase 2 isoform X1 [K19477; EC 2.7.11.12]
